# KEGG_UBIQUITIN_CARBOXYL-TERMINAL_HYDROLASE_48

Organism: Populus trichocarpa
Source: PlantGSEA

ubiquitin carboxyl-terminal hydrolase 48

Genes (2):
Potri.005G179500 Potri.002G081600
